Homologous recombination - Flavobacterium sp. GSB-24
KEGG pathway flf03440
Organism: Flavobacterium sp. GSB-24 (Prokaryotes > Bacteria > Bacteroidota > Flavobacterium)
Derived from the reference map by orthology, which does not show that the pathway is active here.
Only part of this genome's gene assignments is listed here.
Class: Genetic Information Processing > Replication and repair

## Genes
- pnp (FLGSB24_12950): polyribonucleotide nucleotidyltransferase [K00962; EC 2.7.7.8]
- ruvC (FLGSB24_12320): crossover junction endodeoxyribonuclease RuvC [K01159; EC 3.1.21.10]
- dnaB (FLGSB24_00360): replicative DNA helicase [K02314; EC 5.6.2.3]
- dnaG (FLGSB24_16200): DNA primase [K02316; EC 2.7.7.101]
- polA (FLGSB24_14640): DNA polymerase I [K02335; EC 2.7.7.7]
- dnaE_2 (FLGSB24_30240): DNA-directed DNA polymerase [K02337; EC 2.7.7.7]
- dnaN (FLGSB24_33260): DNA polymerase III subunit beta [K02338; EC 2.7.7.7]
- holA (FLGSB24_31150): DNA polymerase III subunit delta [K02340; EC 2.7.7.7]
- holB (FLGSB24_08550): DNA polymerase III subunit delta' [K02341; EC 2.7.7.7]
- FLGSB24_17940: exonuclease [K02342; EC 2.7.7.7]
- dnaQ_2 (FLGSB24_23050): DNA polymerase III subunit epsilon [K02342; EC 2.7.7.7]
- ruvB (FLGSB24_14880): holliday junction DNA helicase RuvB [K03551; EC 5.6.2.4]
- recA (FLGSB24_08580): recombination protein RecA [K03553]
- recX (FLGSB24_07120): regulatory protein [K03565]
- recO (FLGSB24_06170): DNA repair protein RecO (recombination protein O) [K03584]
- recF (FLGSB24_01970): DNA replication and repair protein RecF [K03629]
- recN (FLGSB24_26300): DNA repair protein RecN (Recombination protein N) [K03631]
- recQ2 (FLGSB24_01280): ATP-dependent DNA helicase RecQ2 [K03654; EC 5.6.2.4]
- recG (FLGSB24_31020): ATP-dependent DNA helicase RecG [K03655; EC 5.6.2.4]
- uvrD (FLGSB24_31100): ATP-dependent DNA helicase UvrD/PcrA/SRS2 [K03657; EC 5.6.2.4]
- pcrA (FLGSB24_33660): ATP-dependent DNA helicase UvrD/PcrA/SRS2 [K03657; EC 5.6.2.4]
- priA (FLGSB24_26100): primosomal protein N' (replication factor Y) (superfamily II helicase) [K04066; EC 5.6.2.4]
- recJ (FLGSB24_05470): single-stranded-DNA-specific exonuclease [K07462; EC 3.1.-.-]
